One subsystem of YL32 (AGStecher/OMM12-Resource), a genome-scale metabolic model of Enterocloster clostridioformis: 36 reactions and 14 genes.

- NAD + Ethanol <=> H+ + NADH + Acetaldehyde in the cytosol. Ethanol:NAD+ oxidoreductase (EC 1.1.1.1), encoded by QQR03842_1. KEGG R00754; MetaNetX MNXR95725.
- NAD + Glycerol <=> H+ + NADH + D-Glyceraldehyde in the cytosol. Glycerol:NAD+ oxidoreductase (EC 1.1.1.1), encoded by QQR02659_1 or QQR02731_1 or QQR02739_1 or QQR03842_1. KEGG R01036; MetaNetX MNXR95709.
- NAD + Retinol <=> H+ + NADH + Retinal in the cytosol. Retinol:NAD+ oxidoreductase (EC 1.1.1.1), encoded by QQR03842_1. KEGG R02124; MetaNetX MNXR103439.
- H+ + NADH + Propanal <=> NAD + Optal in the cytosol. Propane-1,3-diol:NAD+ 1-oxidoreductase (EC 1.1.1.1), encoded by QQQ99332_1 or QQR00277_1 or QQR02671_1 or QQR03842_1. KEGG R02377; MetaNetX MNXR95727.
- NAD + 2-phenylethanol <=> H+ + NADH + alpha-Tolualdehyde in the cytosol. Phenylethylalcohol:NAD+ oxidoreductase (EC 1.1.1.1), encoded by QQR03842_1. KEGG R02611; MetaNetX MNXR95722.
- NAD + Tyrosol <=> H+ + NADH + 4-Hydroxyphenylacetaldehyde in the cytosol. 4-Hydroxyphenylethanol:NAD+ oxidoreductase (EC 1.1.1.1), encoded by QQR03842_1. KEGG R04304; MetaNetX MNXR108795.
- NAD + 5beta-Cholestane-3alpha,7alpha,26-triol <=> H+ + NADH + 3alpha,7alpha-Dihydroxy-5beta-cholestan-26-al in the cytosol. rxn03282 (EC 1.1.1.1), encoded by QQR03842_1. KEGG R04805; MetaNetX MNXR109129.
- NAD + 3,4-Dihydroxyphenylethyleneglycol <=> H+ + NADH + 3,4-Dihydroxymandelaldehyde in the cytosol. 3,4-Dihydroxyphenylethyleneglycol:NAD+ oxidoreductase (EC 1.1.1.1), encoded by QQR03842_1. KEGG R04880; MetaNetX MNXR94833.
- NAD + Isoamyl alcohol <=> H+ + NADH + 3-Methylbutanal in the cytosol. 3-Methylbutanol:NAD(P) oxidoreductase (EC 1.1.1.1), encoded by QQR03842_1. MetaNetX MNXR95720.
- NAD + 1-Naphthalenemethanol <=> H+ + NADH + 1-Naphthaldehyde in the cytosol. 1-hydroxymethylnaphthalene:NAD+ oxidoreductase (EC 1.1.1.1), encoded by QQR03842_1. KEGG R06917; MetaNetX MNXR110642.
- NAD + (2-Naphthyl)methanol <=> H+ + NADH + 2-Naphthaldehyde in the cytosol. (2-naphthyl)methanol:NAD+ oxidoreductase (EC 1.1.1.1), encoded by QQR03842_1. KEGG R06927; MetaNetX MNXR110652.
- H+ + NADH + Chloral hydrate => H2O + NAD + Trichloroethanol in the cytosol. Trichloroethanol:NAD+ oxidoreductase (EC 1.1.1.1), encoded by QQR03842_1. KEGG R07105; MetaNetX MNXR110813.
- H+ + NADH + Aldophosphamide <=> NAD + Alcophosphamide in the cytosol. alcophosphamide:NAD+ oxidoreductase (EC 1.1.1.1), encoded by QQR03842_1. KEGG R08281; MetaNetX MNXR111836.
- NAD + 2-Phenyl-1,3-propanediol monocarbamate <=> H+ + NADH + 3-Carbamoyl-2-phenylpropionaldehyde in the cytosol. 2-phenyl-1,3-propanediol monocarbamate:NAD+ oxidoreductase (EC 1.1.1.1), encoded by QQR03842_1. KEGG R08306; MetaNetX MNXR111858.
- NAD + 4-Hydroxy-5-phenyltetrahydro-1,3-oxazin-2-one <=> H+ + NADH + 5-Phenyl-1,3-oxazinane-2,4-dione in the cytosol. 4-hydroxy-5-phenyltetrahydro-1,3-oxazin-2-one:NAD+ oxidoreductase (EC 1.1.1.1), encoded by QQR03842_1. KEGG R08310; MetaNetX MNXR111862.
- NAD + trans-3-Chloro-2-propene-1-ol <=> H+ + NADH + 3-Chloroallyl aldehyde in the cytosol. trans-3-Chloro-2-propene-1-ol:NAD+ oxidoreductase (EC 1.1.1.1), encoded by QQR03842_1. KEGG R05233; MetaNetX MNXR109409.
- NAD + cis-3-Chloro-2-propene-1-ol <=> H+ + NADH + cis-3-Chloroallyl aldehyde in the cytosol. cis-3-Chloro-2-propene-1-ol:NAD+ oxidoreductase (EC 1.1.1.1), encoded by QQR03842_1. KEGG R05234; MetaNetX MNXR109410.
- NADP + (2R)-2,3-dihydroxy-3-methylbutanoate <=> H+ + NADPH + (2S)-2-hydroxy-2-methyl-3-oxobutanoate in the cytosol. (R)-2,3-Dihydroxy-3-methylbutanoate:NADP+ oxidoreductase (isomerizing) (EC 1.1.1.86, 1.1.1.89), encoded by QQQ99650_1.
- TPP + (2S)-2-hydroxy-2-methyl-3-oxobutanoate <=> Pyruvate + 2-Hydroxyethyl-ThPP in the cytosol. (S)-2-Acetolactate pyruvate-lyase (carboxylating) (EC 2.2.1.6, 4.1.3.18), encoded by QQR02777_1 or QQR03117_1.
- H+ + 2 Pyruvate => CO2 + ALCTT in the cytosol. pyruvate:pyruvate acetaldehydetransferase (decarboxylating) (EC 2.2.1.6, 4.1.3.18), encoded by QQR02777_1 or QQR03117_1. KEGG R00006; MetaNetX MNXR106335.
- ALCTT + TPP <=> Pyruvate + 2-Hydroxyethyl-ThPP in the cytosol. 2-Acetolactate pyruvate-lyase (carboxylating) (EC 2.2.1.6, 4.1.3.18), encoded by QQR02777_1 or QQR03117_1. KEGG R03050; MetaNetX MNXR107912.
- H+ + Pyruvate + TPP => CO2 + 2-Hydroxyethyl-ThPP in the cytosol. pyruvate:thiamin diphosphate acetaldehydetransferase (decarboxylating) (EC 2.2.1.6, 4.1.3.18), encoded by QQR02777_1 or QQR03117_1. KEGG R00014; MetaNetX MNXR102428.
- 2-Hydroxyethyl-ThPP + 2-Oxobutyrate <=> TPP + 2-Aceto-2-hydroxybutanoate in the cytosol. (S)-2-Aceto-2-hydroxybutanoate pyruvate-lyase (carboxylating) (EC 2.2.1.6, 4.1.3.18), encoded by QQR02777_1 or QQR03117_1.
- 2-Aceto-2-hydroxybutanoate <=> (R)-3-Hydroxy-3-methyl-2-oxopentanoate in the cytosol. (S)-2-Aceto-2-hydroxybutanoate:NADP+ oxidoreductase (isomerizing) (EC 1.1.1.86, 1.1.1.89), encoded by QQQ99650_1.
- NADP + 2,3-Dihydroxy-3-methylvalerate <=> H+ + NADPH + (R)-3-Hydroxy-3-methyl-2-oxopentanoate in the cytosol. (R)-2,3-Dihydroxy-3-methylpentanoate:NADP+ oxidoreductase (isomerizing) (EC 1.1.1.86, 1.1.1.89), encoded by QQQ99650_1.
- H+ + NADPH + 2-Aceto-2-hydroxybutanoate <=> NADP + 2,3-Dihydroxy-3-methylvalerate in the cytosol. ketol-acid reductoisomerase (2-Acetolactate) (EC 1.1.1.86, 1.1.1.89), encoded by QQQ99650_1.
- 2,3-Dihydroxy-3-methylvalerate => H2O + 3MOP in the cytosol. (R)-2,3-Dihydroxy-3-methylpentanoate hydro-lyase (EC 4.2.1.9), encoded by QQQ98447_1 or QQQ99275_1 or QQQ99529_1 or QQR02778_1.
- H+ + 3MOP => CO2 + 2-Methylbutanal in the cytosol. (3S)-3-Methyl-2-oxopentanoate carboxy-lyase (EC 4.1.1.72), no gene assigned. KEGG R03894; MetaNetX MNXR94925.
- 2,3-Dihydroxy-3-methylvalerate => H2O + (R)-2-Oxo-3-methylpentanoate in the cytosol. dihydroxy-acid dehydratase (2,3-dihydroxy-3-methylpentanoate) (EC 4.2.1.9), encoded by QQQ98447_1 or QQQ99275_1 or QQQ99529_1 or QQR02778_1.
- H+ + Pyruvate + 2-Oxobutyrate => CO2 + 2-Aceto-2-hydroxybutanoate in the cytosol. pyruvate:2-oxobutanoate acetaldehydetransferase (decarboxylating) (EC 2.2.1.6, 4.1.3.18), encoded by QQR02777_1 or QQR03117_1.
- H+ + 2 Pyruvate => CO2 + (2S)-2-hydroxy-2-methyl-3-oxobutanoate in the cytosol. pyruvate:pyruvate acetaldehydetransferase (decarboxylating) (EC 2.2.1.6, 4.1.3.18), encoded by QQR02777_1 or QQR03117_1.
- (2S)-2-hydroxy-2-methyl-3-oxobutanoate <=> 2-Oxo-3-hydroxyisovalerate in the cytosol. (S)-2-Acetolactate methylmutase (EC 1.1.1.86, 1.1.1.89), encoded by QQQ99650_1.
- NADP + 2,3-Dihydroxy-isovalerate <=> H+ + NADPH + 2-Oxo-3-hydroxyisovalerate in the cytosol. (R)-2,3-Dihydroxy-3-methylbutanoate:NADP+ oxidoreductase (isomerizing) (EC 1.1.1.86, 1.1.1.89), encoded by QQQ99650_1.
- H+ + ALCTT + NADPH => NADP + 2,3-Dihydroxy-isovalerate in the cytosol. 2,3-Dihydroxy-3-methylbutanoate:NADP+ oxidoreductase (isomerizing) (EC 1.1.1.86, 1.1.1.89), encoded by QQQ99650_1. KEGG R03051; MetaNetX MNXR107913.
- 2,3-Dihydroxy-isovalerate => H2O + 3-Methyl-2-oxobutanoate in the cytosol. 2,3-Dihydroxy-3-methylbutanoate hydro-lyase (EC 4.2.1.9), encoded by QQQ98447_1 or QQQ99275_1 or QQQ99529_1 or QQR02778_1. KEGG R01209; MetaNetX MNXR106867.
- (2R)-2,3-dihydroxy-3-methylbutanoate => H2O + 3-Methyl-2-oxobutanoate in the cytosol. (R)-2,3-Dihydroxy-3-methylbutanoate hydro-lyase (EC 4.2.1.9), encoded by QQQ98447_1 or QQQ99275_1 or QQQ99529_1 or QQR02778_1.

Subsystem: pyruvate fermentation to isobutanol (engineered)